Glycolysis in Jonquetella anthropi DSM 22815

Class: Carbohydrate degradation. Proteins placed by automatic annotation (unreviewed entries).

Sub-pathway: D-glyceraldehyde 3-phosphate and glycerone phosphate from D-glucose
Step 3 of 4: 6-phosphofructokinase (EC 2.7.1.11). Genes: pfkA (JonanDRAFT_0814, H0UKI3)
  beta-D-fructose 6-phosphate + ATP = beta-D-fructose 1,6-bisphosphate + ADP + H(+) [RHEA:16109]

Sub-pathway: D-glyceraldehyde 3-phosphate from glycerone phosphate
Step 1 of 1: triose-phosphate isomerase (EC 5.3.1.1). Genes: tpiA (JonanDRAFT_0727, H0UKA4)
  D-glyceraldehyde 3-phosphate = dihydroxyacetone phosphate [RHEA:18585]

Sub-pathway: pyruvate from D-glyceraldehyde 3-phosphate
Step 2 of 5: phosphoglycerate kinase (EC 2.7.2.3). Genes: pgk (JonanDRAFT_1116, H0ULC4)
  (2R)-3-phosphoglycerate + ATP = (2R)-3-phospho-glyceroyl phosphate + ADP [RHEA:14801]
Step 3 of 5: phosphoglycerate mutase (2,3-diphosphoglycerate-dependent) (EC 5.4.2.11); phosphoglycerate mutase (2,3-diphosphoglycerate-independent) (EC 5.4.2.12). Genes: gpmA (JonanDRAFT_0863, H0UKM8)
  (2R)-2-phosphoglycerate = (2R)-3-phosphoglycerate [RHEA:15901]
Step 4 of 5: phosphopyruvate hydratase (EC 4.2.1.11). Genes: eno (JonanDRAFT_0261, H0UIH6)
  (2R)-2-phosphoglycerate = phosphoenolpyruvate + H2O [RHEA:10164]
Step 5 of 5: pyruvate kinase (EC 2.7.1.40). Genes: JonanDRAFT_1282 (H0UM70)
  pyruvate + ATP = phosphoenolpyruvate + ADP + H(+) [RHEA:18157]

Not placed at a step:
Other members. Genes: JonanDRAFT_0631 (H0UK16)
